L-arginine biosynthesis in Thalassorhabdomicrobium marinisediminis

Class: Amino-acid biosynthesis. Proteins placed by automatic annotation (unreviewed entries).

Sub-pathway: N(2)-acetyl-L-ornithine from L-glutamate
Step 1 of 4: amino-acid N-acetyltransferase (EC 2.3.1.1); glutamate N-acetyltransferase (EC 2.3.1.35). Genes: argJ (DC363_03460, A0A2T7FZY2)
  L-glutamate + acetyl-CoA = N-acetyl-L-glutamate + CoA + H(+) [RHEA:24292]
  N(2)-acetyl-L-ornithine + L-glutamate = N-acetyl-L-glutamate + L-ornithine [RHEA:15349]
Step 2 of 4: acetylglutamate kinase (EC 2.7.2.8). Genes: argB (DC363_11220, A0A2T7FWB6)
  N-acetyl-L-glutamate + ATP = N-acetyl-L-glutamyl 5-phosphate + ADP [RHEA:14629]
Step 3 of 4: N-acetyl-gamma-glutamyl-phosphate reductase (EC 1.2.1.38). Genes: argC (DC363_02135, A0A2T7G1M2)
  N-acetyl-L-glutamate 5-semialdehyde + phosphate + NADP(+) = N-acetyl-L-glutamyl 5-phosphate + NADPH + H(+) [RHEA:21588]
Step 4 of 4: acetylornithine transaminase (EC 2.6.1.11). Genes: argD (DC363_09210, A0A2T7FX03)
  N(2)-acetyl-L-ornithine + 2-oxoglutarate = N-acetyl-L-glutamate 5-semialdehyde + L-glutamate [RHEA:18049]

Sub-pathway: carbamoyl phosphate from bicarbonate
Step 1 of 1: carbamoyl-phosphate synthase (glutamine-hydrolyzing) (EC 6.3.5.5). Genes: carA (DC363_08305, A0A2T7FWJ0)
  hydrogencarbonate + L-glutamine + 2 ATP + H2O = carbamoyl phosphate + L-glutamate + 2 ADP + phosphate + 2 H(+) [RHEA:18633]
  L-glutamine + H2O = L-glutamate + NH4(+) [RHEA:15889]
Step 1 of 1: carbamoyl-phosphate synthase (glutamine-hydrolyzing) (EC 6.3.5.5); carbamoyl-phosphate synthase (ammonia) (EC 6.3.4.16). Genes: carB (DC363_09385, A0A2T7FX37)
  hydrogencarbonate + L-glutamine + 2 ATP + H2O = carbamoyl phosphate + L-glutamate + 2 ADP + phosphate + 2 H(+) [RHEA:18633]
  hydrogencarbonate + NH4(+) + 2 ATP = carbamoyl phosphate + 2 ADP + phosphate + 2 H(+) [RHEA:18029]

Sub-pathway: L-arginine from L-ornithine and carbamoyl phosphate
Step 2 of 3: argininosuccinate synthase (EC 6.3.4.5). Genes: argG (DC363_03310, A0A2T7FZT2)
  L-citrulline + L-aspartate + ATP = 2-(N(omega)-L-arginino)succinate + AMP + diphosphate + H(+) [RHEA:10932]
Step 3 of 3: argininosuccinate lyase (EC 4.3.2.1). Genes: argH (DC363_05600, A0A2T7FYT1)
  2-(N(omega)-L-arginino)succinate = fumarate + L-arginine [RHEA:24020]
